Organism: Carica papaya
Source: MapMan bin assignment (PLAZA 5.0)

Genes assigned to this bin (6):
Cpa.g.c35126, Cpa.g.sc155.28, Cpa.g.sc21.35, Cpa.g.sc3189.2, Cpa.g.sc20.16, Cpa.g.sc3189.1

MapMan bin: RNA biosynthesis > transcriptional regulation > C2C2 transcription factor superfamily > GATA trancription factor families > transcription factor (C-GATA)
Identifier: 15.5.1.3.2
Parent bin: RNA biosynthesis > transcriptional regulation > C2C2 transcription factor superfamily > GATA trancription factor families
